# Arginine and proline metabolism - Flavobacterium panici
KEGG pathway fpb00330
Organism: Flavobacterium panici (Prokaryotes > Bacteria > Bacteroidota > Flavobacterium)
Derived from the reference map by orthology, which does not show that the pathway is active here.
Class: Metabolism > Amino acid metabolism

## Proline metabolism (module M00972, complete in this genome)
1. L-Ornithine <=> L-Glutamate 5-semialdehyde. L-Ornithine + 2-Oxoglutarate <=> L-Glutamate 5-semialdehyde + L-Glutamate (R00667, EC 2.6.1.13). Catalysed by ornithine--oxo-acid transaminase: rocD (NLJ00_22785).
2. L-Glutamate 5-semialdehyde <=> (S)-1-Pyrroline-5-carboxylate. L-Glutamate 5-semialdehyde <=> (S)-1-Pyrroline-5-carboxylate + H2O (R03314). Non-enzymatic.
3. (S)-1-Pyrroline-5-carboxylate <=> L-Proline. L-Proline + NAD+ <=> (S)-1-Pyrroline-5-carboxylate + NADH + H+ (R01248, EC 1.5.1.2). Catalysed by pyrroline-5-carboxylate reductase: proC (NLJ00_04660). Alternatively: L-Proline + NADP+ <=> (S)-1-Pyrroline-5-carboxylate + NADPH + H+ (R01251, EC 1.5.1.2). Catalysed by pyrroline-5-carboxylate reductase: proC.
4. L-Proline => (S)-1-Pyrroline-5-carboxylate. L-Proline + Quinone <=> (S)-1-Pyrroline-5-carboxylate + Hydroquinone (R01253, EC 1.5.5.2). Catalysed by proline dehydrogenase: NLJ00_18725.

## Proline biosynthesis, glutamate => proline (module M00015, complete in this genome)
1. L-Glutamate => L-Glutamyl 5-phosphate. ATP + L-Glutamate <=> ADP + L-Glutamyl 5-phosphate (R00239, EC 2.7.2.11). Catalysed by glutamate 5-kinase: proB (NLJ00_15795).
2. L-Glutamyl 5-phosphate => L-Glutamate 5-semialdehyde. L-Glutamate 5-semialdehyde + Orthophosphate + NADP+ <=> L-Glutamyl 5-phosphate + NADPH + H+ (R03313, EC 1.2.1.41). Catalysed by glutamate-5-semialdehyde dehydrogenase: NLJ00_15790.
3. L-Glutamate 5-semialdehyde <=> (S)-1-Pyrroline-5-carboxylate. L-Glutamate 5-semialdehyde <=> (S)-1-Pyrroline-5-carboxylate + H2O (R03314). Non-enzymatic.
4. (S)-1-Pyrroline-5-carboxylate <=> L-Proline. Reaction R01251 (proC), as in step 3 of module M00972.

## Polyamine biosynthesis, arginine => agmatine => putrescine => spermidine (module M00133, partly present)
1. L-Arginine => Agmatine. L-Arginine <=> Agmatine + CO2 (R00566, EC 4.1.1.19). Catalysed by arginine decarboxylase: NLJ00_18740.
2. Agmatine => Putrescine. Reaction R01157. No gene is listed for this step.
3. New starting compound: S-Adenosyl-L-methionine => S-Adenosylmethioninamine. Reaction R00178. No gene is listed for this step.
4. S-Adenosylmethioninamine + Putrescine => Spermidine. S-Adenosylmethioninamine + Putrescine <=> 5'-Methylthioadenosine + Spermidine (R01920, EC 2.5.1.16). Catalysed by spermidine synthase: NLJ00_18790.

## Further reactions
- N4-Acetylaminobutanal => 4-Acetamidobutanoate. N4-Acetylaminobutanal + NAD+ + H2O <=> 4-Acetamidobutanoate + NADH + H+ (R05050, EC 1.2.1.3). Catalysed by aldehyde dehydrogenase (NAD+): NLJ00_23115.
- L-Glutamate 5-semialdehyde => L-Glutamate. L-Glutamate 5-semialdehyde + NADP+ + H2O <=> L-Glutamate + NADPH + H+ (R13148, EC 1.2.1.88). Catalysed by 1-pyrroline-5-carboxylate dehydrogenase: pruA (NLJ00_09260).
- L-Arginine => L-Ornithine. L-Arginine + H2O <=> L-Ornithine + Urea (R00551, EC 3.5.3.1). Catalysed by arginase: NLJ00_22945.
- Agmatine => N-Carbamoylputrescine. Agmatine + H2O <=> N-Carbamoylputrescine + Ammonia (R01416, EC 3.5.3.12). Catalysed by agmatine deiminase: NLJ00_15875.
- N-Carbamoylputrescine => Putrescine. N-Carbamoylputrescine + H2O <=> Putrescine + CO2 + Ammonia (R01152, EC 3.5.1.53). Catalysed by N-carbamoylputrescine amidase: NLJ00_15860.
- 4-Aminobutyraldehyde => 4-Aminobutanoate. 4-Aminobutyraldehyde + NADP+ + H2O <=> 4-Aminobutanoate + NADPH + H+ (R01986, EC 1.2.1.3). Catalysed by aldehyde dehydrogenase (NAD+): NLJ00_23115.
- 4-Aminobutyraldehyde => 4-Aminobutanoate. 4-Aminobutyraldehyde + NAD+ + H2O <=> 4-Aminobutanoate + NADH + H+ (R02549, EC 1.2.1.3). Catalysed by aldehyde dehydrogenase (NAD+): NLJ00_23115.
- Putrescine => N-Acetylputrescine. Acetyl-CoA + Putrescine <=> CoA + N-Acetylputrescine (R01154, EC 2.3.1.57). Catalysed by diamine N-acetyltransferase: NLJ00_00075.
- L-Glutamate 5-semialdehyde => L-Glutamate. L-Glutamate 5-semialdehyde + NAD+ + H2O <=> L-Glutamate + NADH + H+ (R00245, EC 1.2.1.88). Catalysed by 1-pyrroline-5-carboxylate dehydrogenase: pruA.
- (S)-1-Pyrroline-5-carboxylate => L-Glutamate. (S)-1-Pyrroline-5-carboxylate + NAD+ + 2 H2O <=> L-Glutamate + NADH + H+ (R00707, EC 1.2.1.88). Catalysed by 1-pyrroline-5-carboxylate dehydrogenase: pruA.
- L-1-Pyrroline-3-hydroxy-5-carboxylate => Hydroxyproline. Hydroxyproline + NAD+ <=> L-1-Pyrroline-3-hydroxy-5-carboxylate + NADH + H+ (R03291, EC 1.5.1.2). Catalysed by pyrroline-5-carboxylate reductase: proC.
- L-1-Pyrroline-3-hydroxy-5-carboxylate => Hydroxyproline. Hydroxyproline + NADP+ <=> L-1-Pyrroline-3-hydroxy-5-carboxylate + NADPH + H+ (R03293, EC 1.5.1.2). Catalysed by pyrroline-5-carboxylate reductase: proC.
- L-4-Hydroxyglutamate semialdehyde => L-erythro-4-Hydroxyglutamate. L-erythro-4-Hydroxyglutamate + NADH + H+ <=> L-4-Hydroxyglutamate semialdehyde + NAD+ + H2O (R05051, EC 1.2.1.88). Catalysed by 1-pyrroline-5-carboxylate dehydrogenase: pruA.
- L-erythro-4-Hydroxyglutamate => (4R)-4-Hydroxy-2-oxoglutarate. L-erythro-4-Hydroxyglutamate + 2-Oxoglutarate <=> (4R)-4-Hydroxy-2-oxoglutarate + L-Glutamate (R05052, EC 2.6.1.1). Catalysed by aspartate aminotransferase: NLJ00_09240, NLJ00_12215.
- L-1-Pyrroline-3-hydroxy-5-carboxylate => L-erythro-4-Hydroxyglutamate. L-1-Pyrroline-3-hydroxy-5-carboxylate + NAD+ + 2 H2O <=> L-erythro-4-Hydroxyglutamate + NADH + H+ (R04444, EC 1.2.1.88). Catalysed by 1-pyrroline-5-carboxylate dehydrogenase: pruA.
- L-1-Pyrroline-3-hydroxy-5-carboxylate => L-erythro-4-Hydroxyglutamate. L-1-Pyrroline-3-hydroxy-5-carboxylate + NADP+ + 2 H2O <=> L-erythro-4-Hydroxyglutamate + NADPH + H+ (R04445, EC 1.2.1.88). Catalysed by 1-pyrroline-5-carboxylate dehydrogenase: pruA.
- Peptide => L-Proline. Peptide + H2O <=> L-Proline + Peptide (R00135, EC 3.4.11.5). Catalysed by proline iminopeptidase: NLJ00_03375, NLJ00_03805, NLJ00_10845.

## Modules complete in this genome
- Proline biosynthesis, glutamate => proline (M00015)
- Proline degradation, proline => glutamate (M00970)
- Proline metabolism (M00972)
